MapMan bin: Protein biosynthesis > aminoacyl-tRNA synthetase activities > arginine-tRNA ligase
Species: Ostreococcus lucimarinus
Database: MapMan bin assignment (Mercator4 X4, Ensembl Plants 39)
Identifier: 17.2.2
Parent bin: Protein biosynthesis > aminoacyl-tRNA synthetase activities

Genes assigned to this bin (1):
- ArgS (arginyl-tRNA synthetase)
